# Pentose phosphate pathway - Bacillus altitudinis
KEGG pathway balt00030
Organism: Bacillus altitudinis (Prokaryotes > Bacteria > Bacilli > Bacillus)
Projected from a reference pathway through KEGG orthologs, so not all of it need apply to this organism.
Class: Metabolism > Carbohydrate metabolism

The pentose phosphate pathway is a process of glucose turnover that produces NADPH as reducing equivalents and pentoses as essential parts of nucleotides. There are two different phases in the pathway. One is irreversible oxidative phase in which glucose-6P is converted to ribulose-5P by oxidative decarboxylation, and NADPH is generated. The other is reversible non-oxidative phase in which phosphorylated sugars are interconverted to generate xylulose-5P, ribulose-5P, and ribose-5P. Phosphoribosyl pyrophosphate (PRPP) formed from ribose-5P is an activated compound used in the biosynthesis of histidine and purine/pyrimidine nucleotides. This pathway map also shows the Entner-Doudoroff pathway where 6-P-gluconate is dehydrated and then cleaved into pyruvate and glyceraldehyde-3P.

Pentose phosphate pathway (Pentose phosphate cycle) (module M00004, complete in this genome):
1) beta-D-Glucose 6-phosphate => D-Glucono-1,5-lactone 6-phosphate. beta-D-Glucose 6-phosphate + NADP+ <=> D-Glucono-1,5-lactone 6-phosphate + NADPH + H+ (R02736, EC 1.1.1.363, 1.1.1.49). Catalysed by glucose-6-phosphate 1-dehydrogenase: CFN77_11350. Alternatively: beta-D-Glucose 6-phosphate + NAD+ <=> D-Glucono-1,5-lactone 6-phosphate + NADH + H+ (R10907, EC 1.1.1.363, 1.1.1.388). Catalysed by glucose-6-phosphate 1-dehydrogenase: CFN77_11350; NAD+ dependent glucose-6-phosphate dehydrogenase: CFN77_14320.
2) D-Glucono-1,5-lactone 6-phosphate => 6-Phospho-D-gluconate. D-Glucono-1,5-lactone 6-phosphate + H2O <=> 6-Phospho-D-gluconate (R02035, EC 3.1.1.31). Catalysed by 6-phosphogluconolactonase: CFN77_13185.
3) 6-Phospho-D-gluconate => D-Ribulose 5-phosphate. 6-Phospho-D-gluconate + NADP+ <=> D-Ribulose 5-phosphate + CO2 + NADPH + H+ (R01528, EC 1.1.1.44). Catalysed by 6-phosphogluconate dehydrogenase: gndA (CFN77_11390). Alternatively: 6-Phospho-D-gluconate + NAD+ <=> D-Ribulose 5-phosphate + CO2 + NADH + H+ (R10221, EC 1.1.1.343). Catalysed by 6-phosphogluconate dehydrogenase: gndA.
4) D-Ribulose 5-phosphate <=> D-Xylulose 5-phosphate (R01529, EC 5.1.3.1). Catalysed by ribulose-phosphate 3-epimerase: CFN77_08075.
5) From the product of step 3: D-Ribulose 5-phosphate <=> D-Ribose 5-phosphate. D-Ribose 5-phosphate <=> D-Ribulose 5-phosphate (R01056, EC 5.3.1.6). Catalysed by ribose 5-phosphate isomerase B: rpiB (CFN77_17680).
6) D-Ribose 5-phosphate + D-Xylulose 5-phosphate <=> Sedoheptulose 7-phosphate + D-Glyceraldehyde 3-phosphate. Sedoheptulose 7-phosphate + D-Glyceraldehyde 3-phosphate <=> D-Ribose 5-phosphate + D-Xylulose 5-phosphate (R01641, EC 2.2.1.1). Catalysed by transketolase: tkt (CFN77_09255).
7) Sedoheptulose 7-phosphate + D-Glyceraldehyde 3-phosphate <=> D-Erythrose 4-phosphate + D-Fructose 6-phosphate (R08575, EC 2.2.1.2). Catalysed by transaldolase: CFN77_17765.
8) D-Erythrose 4-phosphate + D-Xylulose 5-phosphate <=> D-Fructose 6-phosphate + D-Glyceraldehyde 3-phosphate. D-Fructose 6-phosphate + D-Glyceraldehyde 3-phosphate <=> D-Erythrose 4-phosphate + D-Xylulose 5-phosphate (R01067, EC 2.2.1.1). Catalysed by transketolase: tkt.
9) D-Fructose 6-phosphate <=> alpha-D-Glucose 6-phosphate. alpha-D-Glucose 6-phosphate <=> D-Fructose 6-phosphate (R13199, EC 5.3.1.9). Catalysed by glucose-6-phosphate isomerase: CFN77_15120.
10) alpha-D-Glucose 6-phosphate <=> beta-D-Glucose 6-phosphate (R02739, EC 5.3.1.9). Catalysed by glucose-6-phosphate isomerase: CFN77_15120.

Formaldehyde assimilation, ribulose monophosphate pathway (module M00345, complete in this genome):
1) D-Ribulose 5-phosphate + Formaldehyde <=> D-arabino-Hex-3-ulose 6-phosphate (R05338, EC 4.1.2.43). Catalysed by 3-hexulose-6-phosphate synthase: hxlA (CFN77_12450).
2) D-arabino-Hex-3-ulose 6-phosphate <=> D-Fructose 6-phosphate (R05339, EC 5.3.1.27). Catalysed by 6-phospho-3-hexuloisomerase: hxlB (CFN77_12445).
3) D-Fructose 6-phosphate => D-Fructose 1,6-bisphosphate. ATP + D-Fructose 6-phosphate <=> ADP + D-Fructose 1,6-bisphosphate (R00756, EC 2.7.1.11). Catalysed by 6-phosphofructokinase 1: CFN77_13770.
4) D-Fructose 1,6-bisphosphate <=> D-Glyceraldehyde 3-phosphate. D-Fructose 1,6-bisphosphate <=> Glycerone phosphate + D-Glyceraldehyde 3-phosphate (R01068, EC 4.1.2.13). Catalysed by fructose-bisphosphate aldolase, class II: CFN77_17770.

Further reactions:
2-Dehydro-3-deoxy-6-phospho-D-gluconate <=> D-Glyceraldehyde 3-phosphate + Pyruvate (R05605, EC 4.1.2.14). Catalysed by 2-dehydro-3-deoxyphosphogluconate aldolase / (4S)-4-hydroxy-2-oxoglutarate aldolase: eda (CFN77_17210).
D-Ribose 5-phosphate <=> 5-Phospho-alpha-D-ribose 1-diphosphate. ATP + D-Ribose 5-phosphate <=> AMP + 5-Phospho-alpha-D-ribose 1-diphosphate (R01049, EC 2.7.6.1). Catalysed by ribose-phosphate pyrophosphokinase: CFN77_00330.
2-Dehydro-3-deoxy-D-gluconate => 2-Dehydro-3-deoxy-6-phospho-D-gluconate. ATP + 2-Dehydro-3-deoxy-D-gluconate <=> ADP + 2-Dehydro-3-deoxy-6-phospho-D-gluconate (R01541, EC 2.7.1.45). Catalysed by 2-dehydro-3-deoxygluconokinase: CFN77_17215.
D-Fructose 1,6-bisphosphate => D-Fructose 6-phosphate. D-Fructose 1,6-bisphosphate + H2O <=> D-Fructose 6-phosphate + Orthophosphate (R00762, EC 3.1.3.11). Catalysed by fructose-1,6-bisphosphatase II: glpX (CFN77_17755).
alpha-D-Glucose 6-phosphate <=> beta-D-Fructose 6-phosphate (R02740, EC 5.3.1.9). Catalysed by glucose-6-phosphate isomerase: CFN77_15120.
D-Gluconic acid => 6-Phospho-D-gluconate. ATP + D-Gluconic acid <=> ADP + 6-Phospho-D-gluconate (R01737, EC 2.7.1.12). Catalysed by gluconokinase: gntK (CFN77_19010).
D-Gluconic acid <=> 2-Keto-D-gluconic acid. D-Gluconic acid + NADP+ <=> 2-Keto-D-gluconic acid + NADPH + H+ (R01739, EC 1.1.1.215). Catalysed by glyoxylate/hydroxypyruvate/2-ketogluconate reductase: CFN77_16590.
D-Ribose <=> D-Ribose 5-phosphate. ATP + D-Ribose <=> ADP + D-Ribose 5-phosphate (R01051, EC 2.7.1.15). Catalysed by ribokinase: rbsK (CFN77_17320).
alpha-D-Ribose 1-phosphate <=> D-Ribose 5-phosphate (R01057, EC 5.4.2.2, 5.4.2.7). Catalysed by phosphoglucomutase: CFN77_04730; phosphopentomutase: deoB (CFN77_11160).
beta-D-Glucose <=> D-Glucono-1,5-lactone. beta-D-Glucose + NAD+ <=> D-Glucono-1,5-lactone + NADH + H+ (R01520, EC 1.1.1.47). Catalysed by glucose 1-dehydrogenase: CFN77_01640, CFN77_11380.
beta-D-Glucose <=> D-Glucono-1,5-lactone. beta-D-Glucose + NADP+ <=> D-Glucono-1,5-lactone + NADPH + H+ (R01521, EC 1.1.1.47). Catalysed by glucose 1-dehydrogenase: CFN77_01640, CFN77_11380.
2-Deoxy-D-ribose 1-phosphate <=> 2-Deoxy-D-ribose 5-phosphate (R02749, EC 5.4.2.7). Catalysed by phosphopentomutase: deoB.
2-Deoxy-D-ribose 5-phosphate <=> D-Glyceraldehyde 3-phosphate. 2-Deoxy-D-ribose 5-phosphate <=> D-Glyceraldehyde 3-phosphate + Acetaldehyde (R01066, EC 4.1.2.4). Catalysed by deoxyribose-phosphate aldolase: deoC (CFN77_18930).
Deoxyribose <=> 2-Deoxy-D-ribose 5-phosphate. 2-Deoxy-D-ribose 5-phosphate + ADP <=> Deoxyribose + ATP (R02750, EC 2.7.1.15). Catalysed by ribokinase: rbsK.

Modules complete in this genome:
Formaldehyde assimilation, ribulose monophosphate pathway (M00345)
Pentose phosphate pathway (Pentose phosphate cycle) (M00004)
PRPP biosynthesis, ribose-5P => PRPP (M00005)
Pentose phosphate pathway, oxidative phase, glucose-6P => ribulose-5P (M00006)
Pentose phosphate pathway, non-oxidative phase, fructose-6P => ribose-5P (M00007)
Galacturonate degradation, bacteria, galacturonate => pyruvate + glyceraldehyde-3P (M00631)
